Pyrimidine metabolism - Flavonifractor plautii
KEGG pathway fpla00240
Organism: Flavonifractor plautii (Prokaryotes > Bacteria > Clostridia > Flavonifractor)
Projected from a reference pathway through KEGG orthologs, so not all of it need apply to this organism.
Class: Metabolism > Nucleotide metabolism

[De novo pyrimidine biosynthesis, glutamine (+ PRPP) => UMP (module M00051, partly present)]
Step 1: L-Glutamine => Carbamoyl phosphate. 2 ATP + L-Glutamine + HCO3- + H2O <=> 2 ADP + Orthophosphate + L-Glutamate + Carbamoyl phosphate (R00575, EC 6.3.5.5). Catalysed by carbamoyl-phosphate synthase large subunit: A4U99_07085; carbamoyl-phosphate synthase small subunit: A4U99_07080.
Step 2: Carbamoyl phosphate => N-Carbamoyl-L-aspartate. Carbamoyl phosphate + L-Aspartate <=> Orthophosphate + N-Carbamoyl-L-aspartate (R01397, EC 2.1.3.2). Catalysed by aspartate carbamoyltransferase catalytic subunit: A4U99_13080.
Step 3: N-Carbamoyl-L-aspartate <=> (S)-Dihydroorotate. (S)-Dihydroorotate + H2O <=> N-Carbamoyl-L-aspartate (R01993, EC 3.5.2.3). Catalysed by dihydroorotase: A4U99_10170.
Step 4: (S)-Dihydroorotate <=> Orotate. (S)-Dihydroorotate + NAD+ <=> Orotate + H+ + NADH (R01869, EC 1.3.1.14). Catalysed by dihydroorotate dehydrogenase electron transfer subunit: A4U99_10160; dihydroorotate dehydrogenase (NAD+) catalytic subunit: A4U99_10155.
Step 5: Orotate + 5-Phospho-alpha-D-ribose 1-diphosphate <=> Orotidine 5'-phosphate. Orotidine 5'-phosphate + Diphosphate <=> Orotate + 5-Phospho-alpha-D-ribose 1-diphosphate (R01870, EC 2.4.2.10). Catalysed by orotate phosphoribosyltransferase: A4U99_05365.
Step 6: Orotidine 5'-phosphate => UMP. Orotidine 5'-phosphate <=> UMP + CO2 (R00965, EC 4.1.1.23). Catalysed by orotidine-5'-phosphate decarboxylase: A4U99_10165.

[Pyrimidine degradation, uracil => beta-alanine, thymine => 3-aminoisobutanoate (module M00046, partly present)]
Step 1: Uracil <=> 5,6-Dihydrouracil. Reaction R00978 or R00977. No gene is listed for this step.
Step 2: 5,6-Dihydrouracil <=> 3-Ureidopropionate. 5,6-Dihydrouracil + H2O <=> 3-Ureidopropionate (R02269, EC 3.5.2.2). Catalysed by dihydropyrimidinase: A4U99_02230.
Step 3: 3-Ureidopropionate => beta-Alanine. 3-Ureidopropionate + H2O <=> beta-Alanine + CO2 + Ammonia (R00905, EC 3.5.1.6). Catalysed by beta-ureidopropionase: A4U99_06200.
Step 4: New starting compound: Thymine <=> (R)-5,6-Dihydrothymine. Reaction R01415 or R11026. No gene is listed for this step.
Step 5: (R)-5,6-Dihydrothymine <=> (R)-3-Ureidoisobutyrate. (R)-5,6-Dihydrothymine + H2O <=> (R)-3-Ureidoisobutyrate (R03055, EC 3.5.2.2). Catalysed by dihydropyrimidinase: A4U99_02230.
Step 6: (R)-3-Ureidoisobutyrate => (R)-3-Amino-2-methylpropanoate. (R)-3-Ureidoisobutyrate + H2O <=> (R)-3-Amino-2-methylpropanoate + CO2 + Ammonia (R04666, EC 3.5.1.6). Catalysed by beta-ureidopropionase: A4U99_06200.

[Pyrimidine deoxyribonucleotide biosynthesis, UDP => dTTP (module M00938, partly present)]
Step 1: UDP => dUDP. dUDP + Thioredoxin disulfide + H2O <=> Thioredoxin + UDP (R02018, EC 1.17.4.1). Catalysed by ribonucleoside-diphosphate reductase alpha chain: A4U99_14175.
Step 2: dUDP <=> dUTP. Reaction R02331. No gene is listed for this step.
Step 3: dUTP => dUMP. dUTP + H2O <=> dUMP + Diphosphate (R02100, EC 3.6.1.23). Catalysed by dUTP diphosphatase: A4U99_16085, A4U99_16970.
Step 4: dUMP => dTMP. dUMP + 5,10-Methylenetetrahydrofolate <=> Dihydrofolate + dTMP (R02101, EC 2.1.1.45). Catalysed by thymidylate synthase: A4U99_02150.
Step 5: dTMP => dTDP. ATP + dTMP <=> ADP + dTDP (R02094, EC 2.7.4.9). Catalysed by dTMP kinase: A4U99_05685.
Step 6: dTDP <=> dTTP. Reaction R02093. No gene is listed for this step.

[Pyrimidine ribonucleotide biosynthesis, UMP => UDP/UTP,CDP/CTP (module M00052, partly present)]
Step 1: UMP <=> UDP. ATP + UMP <=> ADP + UDP (R00158, EC 2.7.4.22). Catalysed by uridylate kinase: A4U99_08825.
Step 2: UDP <=> UTP. Reaction R00156. No gene is listed for this step.
Step 3: UTP => CTP. ATP + UTP + Ammonia <=> ADP + Orthophosphate + CTP (R00571, EC 6.3.4.2). Catalysed by CTP synthase: A4U99_11010. Alternatively: ATP + UTP + L-Glutamine + H2O <=> ADP + Orthophosphate + CTP + L-Glutamate (R00573, EC 6.3.4.2). Catalysed by CTP synthase: A4U99_11010.
Step 4: CTP <=> CDP. Reaction R00570. No gene is listed for this step.

[Further reactions]
Uracil => UMP. UMP + Diphosphate <=> Uracil + 5-Phospho-alpha-D-ribose 1-diphosphate (R00966, EC 2.4.2.9). Catalysed by uracil phosphoribosyltransferase: A4U99_08585.
UMP => Uridine. UMP + H2O <=> Uridine + Orthophosphate (R00963, EC 3.1.3.5). Catalysed by 2',3'-cyclic-nucleotide 2'-phosphodiesterase / 3'-nucleotidase / 5'-nucleotidase: A4U99_00965, A4U99_02900; 5'-nucleotidase / UDP-sugar diphosphatase: A4U99_16375.
Uridine => UMP. ATP + Uridine <=> ADP + UMP (R00964, EC 2.7.1.48). Catalysed by uridine kinase: A4U99_17665, A4U99_03345.
Uracil <=> Pseudouridine 5'-phosphate. Uracil + D-Ribose 5-phosphate <=> Pseudouridine 5'-phosphate + H2O (R01055, EC 4.2.1.70). Catalysed by pseudouridylate synthase: A4U99_14775.
Uridine => UMP. UTP + Uridine <=> UDP + UMP (R00967). Catalysed by uridine kinase: A4U99_17665, A4U99_03345.
Uridine => UMP. GTP + Uridine <=> GDP + UMP (R00968, EC 2.7.1.48). Catalysed by uridine kinase: A4U99_17665, A4U99_03345.
Uridine => UMP. ITP + Uridine <=> IDP + UMP (R00970). Catalysed by uridine kinase: A4U99_17665, A4U99_03345.
Uridine <=> Uracil. Uridine + Orthophosphate <=> Uracil + alpha-D-Ribose 1-phosphate (R01876, EC 2.4.2.3). Catalysed by uridine phosphorylase: A4U99_10460.
Uridine => UMP. dGTP + Uridine <=> dGDP + UMP (R01880). Catalysed by uridine kinase: A4U99_17665, A4U99_03345.
Uridine => UMP. dTTP + Uridine <=> dTDP + UMP (R02097). Catalysed by uridine kinase: A4U99_17665, A4U99_03345.
Uridine => UMP. dCTP + Uridine <=> dCDP + UMP (R02327). Catalysed by uridine kinase: A4U99_17665, A4U99_03345.
Uridine => UMP. dUTP + Uridine <=> dUDP + UMP (R02332). Catalysed by uridine kinase: A4U99_17665, A4U99_03345.
dUMP => dUDP. ATP + dUMP <=> ADP + dUDP (R02098, EC 2.7.4.9). Catalysed by dTMP kinase: A4U99_05685.
dUMP => Deoxyuridine. dUMP + H2O <=> Deoxyuridine + Orthophosphate (R02102, EC 3.1.3.5, 3.1.3.89). Catalysed by 2',3'-cyclic-nucleotide 2'-phosphodiesterase / 3'-nucleotidase / 5'-nucleotidase: A4U99_00965, A4U99_02900; 5'-deoxynucleotidase: A4U99_02125; 5'-nucleotidase / UDP-sugar diphosphatase: A4U99_16375.
Deoxyuridine => dUMP. ATP + Deoxyuridine <=> ADP + dUMP (R02099, EC 2.7.1.21). Catalysed by thymidine kinase: A4U99_05105.
Deoxyuridine <=> Uracil. Deoxyuridine + Orthophosphate <=> Uracil + 2-Deoxy-D-ribose 1-phosphate (R02484, EC 2.4.2.3). Catalysed by uridine phosphorylase: A4U99_10460.
dTMP => Thymidine. dTMP + H2O <=> Thymidine + Orthophosphate (R01569, EC 3.1.3.5, 3.1.3.89). Catalysed by 2',3'-cyclic-nucleotide 2'-phosphodiesterase / 3'-nucleotidase / 5'-nucleotidase: A4U99_00965, A4U99_02900; 5'-deoxynucleotidase: A4U99_02125; 5'-nucleotidase / UDP-sugar diphosphatase: A4U99_16375.
Thymidine => dTMP. ATP + Thymidine <=> ADP + dTMP (R01567, EC 2.7.1.21). Catalysed by thymidine kinase: A4U99_05105.
dTTP => dTMP. dTTP + H2O <=> dTMP + Diphosphate (R11323, EC 3.6.1.9, 3.6.1.-). Catalysed by nucleoside triphosphate diphosphatase: A4U99_16715; nucleoside triphosphate pyrophosphatase: A4U99_16965.
UTP => UMP. UTP + H2O <=> UMP + Diphosphate (R00662, EC 3.6.1.9, 3.6.1.-). Catalysed by nucleoside triphosphate diphosphatase: A4U99_16715; nucleoside triphosphate pyrophosphatase: A4U99_16965.
UTP => dUTP. UTP + Formate <=> dUTP + CO2 + H2O (R11635, EC 1.1.98.6). Catalysed by ribonucleoside-triphosphate reductase (formate): A4U99_03460, A4U99_06925.
CTP => CMP. CTP + H2O <=> CMP + Diphosphate (R00515, EC 3.6.1.9, 3.6.1.-). Catalysed by nucleoside triphosphate diphosphatase: A4U99_16715; nucleoside triphosphate pyrophosphatase: A4U99_16965.
Cytidine => CMP. ATP + Cytidine <=> ADP + CMP (R00513, EC 2.7.1.48). Catalysed by uridine kinase: A4U99_17665, A4U99_03345.
CMP => Cytidine. CMP + H2O <=> Cytidine + Orthophosphate (R00511, EC 3.1.3.5). Catalysed by 2',3'-cyclic-nucleotide 2'-phosphodiesterase / 3'-nucleotidase / 5'-nucleotidase: A4U99_00965, A4U99_02900; 5'-nucleotidase / UDP-sugar diphosphatase: A4U99_16375.
Cytidine => CMP. UTP + Cytidine <=> UDP + CMP (R00516). Catalysed by uridine kinase: A4U99_17665, A4U99_03345.
CMP <=> CDP. ATP + CMP <=> ADP + CDP (R00512, EC 2.7.4.25). Catalysed by CMP/dCMP kinase: A4U99_09085.
CDP => dCDP. dCDP + Thioredoxin disulfide + H2O <=> Thioredoxin + CDP (R02024, EC 1.17.4.1). Catalysed by ribonucleoside-diphosphate reductase alpha chain: A4U99_14175.
dCMP => dUMP. dCMP + H2O <=> dUMP + Ammonia (R01663, EC 3.5.4.12). Catalysed by dCMP deaminase: A4U99_16645.
dCMP => Deoxycytidine. dCMP + H2O <=> Deoxycytidine + Orthophosphate (R01664, EC 3.1.3.5, 3.1.3.89). Catalysed by 2',3'-cyclic-nucleotide 2'-phosphodiesterase / 3'-nucleotidase / 5'-nucleotidase: A4U99_00965, A4U99_02900; 5'-deoxynucleotidase: A4U99_02125; 5'-nucleotidase / UDP-sugar diphosphatase: A4U99_16375.
dCMP <=> dCDP. ATP + dCMP <=> ADP + dCDP (R01665, EC 2.7.4.25). Catalysed by CMP/dCMP kinase: A4U99_09085.
Deoxycytidine => Deoxyuridine. Deoxycytidine + H2O <=> Deoxyuridine + Ammonia (R02485, EC 3.5.4.5). Catalysed by cytidine deaminase: A4U99_06025, A4U99_08440.
Cytidine => CMP. GTP + Cytidine <=> GDP + CMP (R00517, EC 2.7.1.48). Catalysed by uridine kinase: A4U99_17665, A4U99_03345.
Cytidine => CMP. dATP + Cytidine <=> dADP + CMP (R01548). Catalysed by uridine kinase: A4U99_17665, A4U99_03345.
Cytidine => Uridine. Cytidine + H2O <=> Uridine + Ammonia (R01878, EC 3.5.4.5). Catalysed by cytidine deaminase: A4U99_06025, A4U99_08440.
Cytidine => CMP. dGTP + Cytidine <=> dGDP + CMP (R02091). Catalysed by uridine kinase: A4U99_17665, A4U99_03345.
Cytidine => CMP. dCTP + Cytidine <=> dCDP + CMP (R02371). Catalysed by uridine kinase: A4U99_17665, A4U99_03345.
Cytidine => CMP. dUTP + Cytidine <=> dUDP + CMP (R02372). Catalysed by uridine kinase: A4U99_17665, A4U99_03345.
CTP => dCTP. CTP + Formate <=> dCTP + CO2 + H2O (R11636, EC 1.1.98.6). Catalysed by ribonucleoside-triphosphate reductase (formate): A4U99_03460, A4U99_06925.
Pseudouridine => Pseudouridine 5'-phosphate. ATP + Pseudouridine <=> ADP + Pseudouridine 5'-phosphate (R03315, EC 2.7.1.83). Catalysed by pseudouridine kinase: A4U99_14765.
2',3'-Cyclic UMP => 3'-UMP. 2',3'-Cyclic UMP + H2O <=> 3'-UMP (R03538, EC 3.1.4.16). Catalysed by 2',3'-cyclic-nucleotide 2'-phosphodiesterase / 3'-nucleotidase / 5'-nucleotidase: A4U99_00965, A4U99_02900; 2',3'-cyclic-nucleotide 2'-phosphodiesterase: A4U99_15250.
3'-UMP => Uridine. 3'-UMP + H2O <=> Uridine + Orthophosphate (R01877, EC 3.1.3.6). Catalysed by 2',3'-cyclic-nucleotide 2'-phosphodiesterase / 3'-nucleotidase / 5'-nucleotidase: A4U99_00965, A4U99_02900.
2',3'-Cyclic CMP => 3'-CMP. 2',3'-Cyclic CMP + H2O <=> 3'-CMP (R03929, EC 3.1.4.16). Catalysed by 2',3'-cyclic-nucleotide 2'-phosphodiesterase / 3'-nucleotidase / 5'-nucleotidase: A4U99_00965, A4U99_02900; 2',3'-cyclic-nucleotide 2'-phosphodiesterase: A4U99_15250.
3'-CMP => Cytidine. 3'-CMP + H2O <=> Cytidine + Orthophosphate (R02370, EC 3.1.3.6). Catalysed by 2',3'-cyclic-nucleotide 2'-phosphodiesterase / 3'-nucleotidase / 5'-nucleotidase: A4U99_00965, A4U99_02900.

[Compounds on the reference map, across all species]
UDP; DNA; RNA; CMP; CTP; L-Glutamine; UTP; Urea; beta-Alanine; UMP; Uracil; CDP; 5-Phospho-alpha-D-ribose 1-diphosphate; Carbamoyl phosphate; Thymine; Thymidine; 3-Oxopropanoate; dCMP; Orotate; Uridine; (S)-Dihydroorotate; dTDP; dTMP; dUMP; Cytosine; Malonate; 5,6-Dihydrouracil; N-Carbamoyl-L-aspartate; dCTP; dTTP; dUTP; Cytidine; Deoxyuridine; 2-Deoxy-D-ribose 1-phosphate; dCDP; Barbiturate; Deoxycytidine; 3',5'-Cyclic CMP; 3-Hydroxypropanoate; Orotidine 5'-phosphate; Pseudouridine 5'-phosphate; (R)-3-Amino-2-methylpropanoate; dUDP; 3'-UMP; Carbamate; Pseudouridine; Methylmalonate; 2',3'-Cyclic CMP; 2',3'-Cyclic UMP; 5-Methylcytosine; 3-Ureidopropionate; 5-Hydroxymethyldeoxycytidylate; 5-Methylbarbiturate; 3'-CMP; P1,P4-Bis(5'-uridyl) tetraphosphate; 2'-Deoxy-5-hydroxymethylcytidine-5'-diphosphate; 2'-Deoxy-5-hydroxymethylcytidine-5'-triphosphate; 3-Oxo-3-ureidopropanoate; (Z)-3-Ureidoacrylate peracid; (Z)-3-Peroxyaminoacrylate; Aminoacrylate; Ureidoacrylate; 3-Oxo-3-ureidoisobutyrate; (R)-5,6-Dihydrothymine; (R)-3-Ureidoisobutyrate; 3',5'-Cyclic UMP

[Related pathways]
Pentose phosphate pathway; Arginine biosynthesis; Alanine, aspartate and glutamate metabolism; Valine, leucine and isoleucine degradation; beta-Alanine metabolism
